EMBL GEMs Flavobacterium suncheonense GH29 5 DSM 17707: Citric Acid Cycle
Organism: Flavobacterium suncheonense GH29 5 DSM 17707
13 reactions and 15 genes.
The model file names no subsystems; reactions are grouped by the subsystem or pathway that their identifiers have in BiGG, VMH, KEGG or MetaCyc, so a group may be only a fragment of its pathway.

reaction | equation | compartment | EC | gene rule | PMID
Oxoglutarate dehydrogenase (dihydrolipoamide S-succinyltransferase) | CoA + S Succinyldihydrolipoamide => Succinyl-CoA + Dihydrolipoamide | cytosol | 2.3.1.61 | WP_026980076.1 or WP_026981166.1 | -
Succinyl-CoA synthetase (ADP-forming) | ATP + CoA + Succinate <=> ADP + Phosphate + Succinyl-CoA | cytosol | 6.2.1.5 | WP_026979774.1 and WP_026981548.1 | -
Fumarase | Fumarate + H2O <=> L-Malate | cytosol | 4.2.1.2 | WP_026980905.1 or WP_026981666.1 | -
Malate dehydrogenase | L-Malate + NAD+ <=> H+ + NADH + Oxaloacetate | cytosol | 1.1.1.37 | WP_026981054.1 | -
Citrate synthase | Acetyl-CoA + H2O + Oxaloacetate => Citrate + CoA + H+ | cytosol | 2.3.3.3 | WP_026981361.1 | -
Aconitase | Citrate <=> Isocitrate | cytosol | 4.2.1.3 | WP_026979437.1 or WP_026979438.1 | -
Aconitase (half-reaction B, Isocitrate hydro-lyase) | Cis-Aconitate + H2O <=> Isocitrate | cytosol | 4.2.1.3 | WP_026979438.1 | -
Isocitrate dehydrogenase (NADP) | Isocitrate + NADP+ <=> 2-Oxoglutarate + CO2 + NADPH | cytosol | 1.1.1.42 | WP_026979786.1 | -
2-Oxogluterate dehydrogenase | 2-Oxoglutarate + CoA + NAD+ => CO2 + NADH + Succinyl-CoA | cytosol | 2.3.1.61 | WP_026980076.1 and WP_026980077.1 and WP_026981461.1 | -
2 oxoglutarate decarboxylase | 2-Oxoglutarate + H+ => CO2 + Succinic semialdehyde | cytosol | 4.1.1.71 | WP_026980726.1 | -
Aconitase (half-reaction A, Citrate hydro-lyase) | Citrate <=> Cis-Aconitate + H2O | cytosol | 4.2.1.3 | WP_026979438.1 | -
Malate dehydrogenase (ubiquinone 8 as acceptor) | L-Malate + Ubiquinone-8 => Oxaloacetate + Ubiquinol-8 | cytosol | - | WP_026981098.1 | -
Malate dehydrogenase (menaquinone 8 as acceptor) | L-Malate + Menaquinone 8 => Menaquinol 8 + Oxaloacetate | cytosol | - | WP_026981098.1 | -

Genes: WP_026979437.1, WP_026979438.1, WP_026980076.1, WP_026981166.1, WP_026980077.1, WP_026981461.1, WP_026981361.1, WP_026980905.1, WP_026981666.1, WP_026979786.1, WP_026981054.1, WP_026981098.1, WP_026980726.1, WP_026979774.1, WP_026981548.1